Selenocompound metabolism - Novosphingobium decolorationis
KEGG pathway ndr00450
Organism: Novosphingobium decolorationis (Prokaryotes > Bacteria > Alphaproteobacteria > Novosphingobium)
Derived from the reference map by orthology, which does not show that the pathway is active here.
Only part of this genome's gene assignments is listed here.
Class: Metabolism > Metabolism of other amino acids

## Reactions
* L-Selenocysteine => L-Alanine + Hydrogen selenide. L-Selenocysteine + Reduced acceptor <=> Hydrogen selenide + L-Alanine + Acceptor (R03599, EC 4.4.1.16). Catalysed by cysteine desulfurase / selenocysteine lyase: HT578_13145.
* Selenate => Adenylyl selenate. ATP + Selenate <=> Diphosphate + Adenylyl selenate (R04929, EC 2.7.7.4). Catalysed by bifunctional enzyme CysN/CysC: cysN (HT578_03635); sulfate adenylyltransferase subunit 2: cysD (HT578_03640).
* L-Selenocystathionine => Selenohomocysteine. L-Selenocystathionine + H2O <=> Selenohomocysteine + Ammonia + Pyruvate (R04941, EC 4.4.1.13). Catalysed by cysteine-S-conjugate beta-lyase: metC (HT578_05480); cysteine-S-conjugate beta-lyase: HT578_10955.
* Selenohomocysteine => L-Selenomethionine. Selenohomocysteine + 5-Methyltetrahydropteroyltri-L-glutamate <=> L-Selenomethionine + Tetrahydropteroyltri-L-glutamate (R09365, EC 2.1.1.13, 2.1.1.14). Catalysed by 5-methyltetrahydrofolate--homocysteine methyltransferase: metH (HT578_16050), HT578_16060; 5-methyltetrahydropteroyltriglutamate--homocysteine methyltransferase: HT578_07750.
* L-Selenomethionine => Selenomethionyl-tRNA(Met). ATP + L-Selenomethionine + tRNA(Met) <=> AMP + Diphosphate + Selenomethionyl-tRNA(Met) (R04773, EC 6.1.1.10). Catalysed by methionyl-tRNA synthetase: HT578_01940.
* Selenite => Hydrogen selenide. Hydrogen selenide + 3 NADP+ + 3 H2O <=> Selenite + 3 NADPH + 5 H+ (R03596, EC 1.8.1.9). Catalysed by thioredoxin reductase (NADPH): trxB (HT578_00700).
* Methylselenic acid => Methaneselenol. 2 NADPH + 2 H+ + Methylselenic acid <=> 2 NADP+ + 2 H2O + Methaneselenol (R09372, EC 1.8.1.9). Catalysed by thioredoxin reductase (NADPH): trxB.
